# Histidine metabolism - Pandoraea faecigallinarum
KEGG pathway pfg00340
Organism: Pandoraea faecigallinarum (Prokaryotes > Bacteria > Betaproteobacteria > Pandoraea)
Derived from the reference map by orthology, which does not show that the pathway is active here.
Class: Metabolism > Amino acid metabolism

Histidine biosynthesis, PRPP => histidine (module M00026, complete in this genome):
(1) 5-Phospho-alpha-D-ribose 1-diphosphate <=> 1-(5-Phospho-D-ribosyl)-ATP. 1-(5-Phospho-D-ribosyl)-ATP + Diphosphate <=> ATP + 5-Phospho-alpha-D-ribose 1-diphosphate (R01071, EC 2.4.2.17). Catalysed by ATP phosphoribosyltransferase: AB870_09480; ATP phosphoribosyltransferase regulatory subunit: AB870_20460.
(2) 1-(5-Phospho-D-ribosyl)-ATP => Phosphoribosyl-AMP. 1-(5-Phospho-D-ribosyl)-ATP + H2O <=> Phosphoribosyl-AMP + Diphosphate (R04035, EC 3.6.1.31). Catalysed by phosphoribosyl-ATP pyrophosphohydrolase: AB870_09430.
(3) Phosphoribosyl-AMP => 5-(5-Phospho-D-ribosylaminoformimino)-1-(5-phosphoribosyl)-imidazole-4-carboxamide. Phosphoribosyl-AMP + H2O <=> 5-(5-Phospho-D-ribosylaminoformimino)-1-(5-phosphoribosyl)-imidazole-4-carboxamide (R04037, EC 3.5.4.19). Catalysed by phosphoribosyl-AMP cyclohydrolase: AB870_09435.
(4) 5-(5-Phospho-D-ribosylaminoformimino)-1-(5-phosphoribosyl)-imidazole-4-carboxamide <=> N-(5'-Phospho-D-1'-ribulosylformimino)-5-amino-1-(5''-phospho-D-ribosyl)-4-imidazolecarboxamide (R04640, EC 5.3.1.16). Catalysed by phosphoribosylformimino-5-aminoimidazole carboxamide ribotide isomerase: AB870_09445.
(5) N-(5'-Phospho-D-1'-ribulosylformimino)-5-amino-1-(5''-phospho-D-ribosyl)-4-imidazolecarboxamide => D-erythro-1-(Imidazol-4-yl)glycerol 3-phosphate. N-(5'-Phospho-D-1'-ribulosylformimino)-5-amino-1-(5''-phospho-D-ribosyl)-4-imidazolecarboxamide + L-Glutamine <=> D-erythro-1-(Imidazol-4-yl)glycerol 3-phosphate + 1-(5'-Phosphoribosyl)-5-amino-4-imidazolecarboxamide + L-Glutamate (R04558, EC 4.3.2.10). Catalysed by imidazole glycerol-phosphate synthase subunit HisF: AB870_09440; imidazole glycerol-phosphate synthase subunit HisH: AB870_09450.
(6) D-erythro-1-(Imidazol-4-yl)glycerol 3-phosphate => 3-(Imidazol-4-yl)-2-oxopropyl phosphate. D-erythro-1-(Imidazol-4-yl)glycerol 3-phosphate <=> 3-(Imidazol-4-yl)-2-oxopropyl phosphate + H2O (R03457, EC 4.2.1.19). Catalysed by imidazoleglycerol-phosphate dehydratase: AB870_09460.
(7) 3-(Imidazol-4-yl)-2-oxopropyl phosphate <=> L-Histidinol phosphate. L-Histidinol phosphate + 2-Oxoglutarate <=> 3-(Imidazol-4-yl)-2-oxopropyl phosphate + L-Glutamate (R03243, EC 2.6.1.9). Catalysed by histidinol-phosphate aminotransferase: AB870_09465, AB870_20085.
(8) L-Histidinol phosphate => L-Histidinol. L-Histidinol phosphate + H2O <=> L-Histidinol + Orthophosphate (R03013, EC 3.1.3.15). Catalysed by histidinol-phosphatase: AB870_18405; histidinol-phosphatase: AB870_06590.
(9) L-Histidinol => L-Histidinal. L-Histidinol + NAD+ <=> L-Histidinal + NADH + H+ (R03012, EC 1.1.1.23). Catalysed by histidinol dehydrogenase: AB870_09475.
(10) L-Histidinal => L-Histidine. L-Histidinal + H2O + NAD+ <=> L-Histidine + NADH + H+ (R01163, EC 1.1.1.23). Catalysed by histidinol dehydrogenase: AB870_09475.

Histidine degradation, histidine => N-formiminoglutamate => glutamate (module M00045, complete in this genome):
(1) L-Histidine => Urocanate. L-Histidine <=> Urocanate + Ammonia (R01168, EC 4.3.1.3). Catalysed by histidine ammonia-lyase: AB870_22970.
(2) Urocanate => 4-Imidazolone-5-propanoate. 4-Imidazolone-5-propanoate <=> Urocanate + H2O (R02914, EC 4.2.1.49). Catalysed by urocanate hydratase: AB870_22965.
(3) 4-Imidazolone-5-propanoate => N-Formimino-L-glutamate. 4-Imidazolone-5-propanoate + H2O <=> N-Formimino-L-glutamate (R02288, EC 3.5.2.7). Catalysed by imidazolonepropionase: AB870_22980.
(4) N-Formimino-L-glutamate => N-Formyl-L-glutamate. Reaction R02286. No gene is listed for this step.
(5) N-Formyl-L-glutamate => L-Glutamate. Reaction R00525. No gene is listed for this step.
  Alternative to steps 4-5: N-Formimino-L-glutamate => L-Glutamate. N-Formimino-L-glutamate + H2O <=> L-Glutamate + Formamide (R02285, EC 3.5.3.8). Catalysed by formiminoglutamase: AB870_04840, AB870_22985.

Further reactions:
  L-Glutamate + L-Cysteine => gamma-L-Glutamyl-L-cysteine. ATP + L-Glutamate + L-Cysteine <=> ADP + Orthophosphate + gamma-L-Glutamyl-L-cysteine (R00894, EC 6.3.2.2). Catalysed by glutamate---cysteine ligase: AB870_01490, AB870_13790.
  L-Histidine => Hercynine. L-Histidine + 3 S-Adenosyl-L-methionine + H+ <=> Hercynine + 3 S-Adenosyl-L-homocysteine (R01169, EC 2.1.1.44). Catalysed by L-histidine Nalpha-methyltransferase: AB870_06885.
  Imidazole-4-acetaldehyde => Imidazole-4-acetate. Imidazole-4-acetaldehyde + NAD+ + H2O <=> Imidazole-4-acetate + NADH + H+ (R04065, EC 1.2.1.3). Catalysed by aldehyde dehydrogenase (NAD+): AB870_04160, AB870_17680, AB870_21780.
  N-Methylhistamine => Methylimidazole acetaldehyde. N-Methylhistamine + H2O + Oxygen <=> Methylimidazole acetaldehyde + Ammonia + Hydrogen peroxide (R04674, EC 1.4.3.4). Catalysed by monoamine oxidase: AB870_18685.

Compounds on the reference map, across all species:
L-Glutamate; 2-Oxoglutarate; L-Aspartate; 5-Phospho-alpha-D-ribose 1-diphosphate; L-Histidine; Carnosine; Histamine; N-Formimino-L-glutamate; Urocanate; L-Histidinol; N-Formyl-L-aspartate; N-Formyl-L-glutamate; L-Histidinol phosphate; N(pi)-Methyl-L-histidine; beta-Alanyl-N(pi)-methyl-L-histidine; 3-(Imidazol-4-yl)-2-oxopropyl phosphate; L-Histidinal; 1-(5-Phospho-D-ribosyl)-ATP; Phosphoribosyl-AMP; Imidazole-4-acetate; Imidazol-5-yl-pyruvate; N-Formimino-L-aspartate; 4-Imidazolone-5-propanoate; 1-(5-Phosphoribosyl)imidazole-4-acetate; D-erythro-1-(Imidazol-4-yl)glycerol 3-phosphate; 1-(5'-Phosphoribosyl)-5-amino-4-imidazolecarboxamide; 5-(5-Phospho-D-ribosylaminoformimino)-1-(5-phosphoribosyl)-imidazole-4-carboxamide; N-(5'-Phospho-D-1'-ribulosylformimino)-5-amino-1-(5''-phospho-D-ribosyl)-4-imidazolecarboxamide; N-Methylhistamine; Imidazole-4-acetaldehyde; (1-Ribosylimidazole)-4-acetate; 4-Imidazolone-5-acetate; 4-(beta-Acetylaminoethyl)imidazole; Hydantoin-5-propionate; Imidazole lactate; Ergothioneine; Thiourocanic acid; 4-Oxoglutaramate; Hercynine; Methylimidazole acetaldehyde; Methylimidazoleacetic acid; N-Carbamyl-L-glutamate; Isoglutamine; Formylisoglutamine; Dihydrourocanate; S-(Hercyn-2-yl)-L-cysteine S-oxide; gamma-L-Glutamyl-S-(hercyn-2-yl)-L-cysteine S-oxide

Modules complete in this genome:
  Histidine biosynthesis, PRPP => histidine (M00026)
  Histidine degradation, histidine => N-formiminoglutamate => glutamate (M00045)

Related pathways:
  Pentose phosphate pathway; Purine metabolism; Alanine, aspartate and glutamate metabolism
